Trehalose biosynthesis in Palleronia sediminis

Class: Glycan biosynthesis. Proteins placed by automatic annotation (unreviewed entries).

Member: trehalose-phosphatase (EC 3.1.3.12). Genes: otsB (E2L08_11435, A0A4V3B986)
  alpha,alpha-trehalose 6-phosphate + H2O = alpha,alpha-trehalose + phosphate [RHEA:23420]
Other members. Genes: treZ (E2L08_06680, A0A4R6ADR4)
